One subsystem of AGORA2 Acidaminococcus fermentans DSM 20731, a genome-scale metabolic model of Acidaminococcus fermentans DSM 20731, version 2.01: 8 reactions and 9 genes.

- L-alanine <=> D-alanine in the cytosol. Alanine Racemase (EC 5.1.1.1), encoded by 591001.3.1443.peg.
- 2 D-alanine + ATP => ADP + D-Alanyl-D-alanine + H+ + phosphate in the cytosol. D-alanine--D-alanine ligase (EC 6.3.2.4), no gene assigned.
- N-acetyl-L-aspartate(2-) + H2O => Acetate + L-aspartate in the cytosol. N-Acetyl-L-Aspartate Amidohydrolase (EC 3.5.1.15), encoded by g.2555.peg.986.
- L-aspartate + ATP + L-citrulline => AMP + N(omega)-(L-Arginino)succinate + H+ + Diphosphate in the cytosol. Argininosuccinate Synthase (EC 6.3.4.5), encoded by 591001.3.626_23.peg.
- N(omega)-(L-Arginino)succinate <=> L-arginine + Fumarate in the cytosol. Argininosuccinate Lyase (EC 4.3.2.1), encoded by 591001.3.46_25.peg or 591001.3.627_26.peg.
- L-aspartate => Fumarate + Ammonium in the cytosol. L-aspartase (EC 4.3.1.1), encoded by 591001.3.peg.1167.
- 2-Oxoglutarate + L-aspartate <=> L-glutamate + Oxaloacetate in the cytosol. Aspartate Transaminase (EC 2.6.1.1), encoded by 591001.3.509.peg or 591001.3.743.peg.
- L-asparagine + H2O => L-aspartate + Ammonium in the cytosol. L-Asparagine Amidohydrolase / Cyanoamino Acid Metabolism / Nitrogen Metabolism Ec:3.5.1.1 Ec:3.5.1.38, encoded by 591001.3.2086_16.peg.

Genes: 591001.3.1443.peg, 591001.3.46_25.peg, 591001.3.627_26.peg, 591001.3.626_23.peg, 591001.3.peg.1167, 591001.3.509.peg, 591001.3.743.peg, g.2555.peg.986, 591001.3.2086_16.peg

Subsystem: Alanine and aspartate metabolism